Isopentenyl diphosphate biosynthesis via DXP pathway in Mycetocola miduiensis

Class: Isoprenoid biosynthesis. Proteins placed by automatic annotation (unreviewed entries).

Sub-pathway: isopentenyl diphosphate from 1-deoxy-D-xylulose 5-phosphate
Step 1 of 6: 1-deoxy-D-xylulose-5-phosphate reductoisomerase (EC 1.1.1.267). Genes: dxr (SAMN05216219_2027, A0A1I5BQ34)
  2-C-methyl-D-erythritol 4-phosphate + NADP(+) = 1-deoxy-D-xylulose 5-phosphate + NADPH + H(+) [RHEA:13717]
Step 3 of 6: 4-(cytidine 5'-diphospho)-2-C-methyl-D-erythritol kinase (EC 2.7.1.148). Genes: ispE (SAMN05216219_2921, A0A1I5DH02)
  4-CDP-2-C-methyl-D-erythritol + ATP = 4-CDP-2-C-methyl-D-erythritol 2-phosphate + ADP + H(+) [RHEA:18437]
Step 4 of 6: 2-C-methyl-D-erythritol 2,4-cyclodiphosphate synthase (EC 4.6.1.12); 2-C-methyl-D-erythritol 4-phosphate cytidylyltransferase (EC 2.7.7.60). Genes: ispDF (SAMN05216219_3084, A0A1I5DU02)
  4-CDP-2-C-methyl-D-erythritol 2-phosphate = 2-C-methyl-D-erythritol 2,4-cyclic diphosphate + CMP [RHEA:23864]
  2-C-methyl-D-erythritol 4-phosphate + CTP + H(+) = 4-CDP-2-C-methyl-D-erythritol + diphosphate [RHEA:13429]
Step 5 of 6: (E)-4-hydroxy-3-methylbut-2-enyl-diphosphate synthase (flavodoxin) (EC 1.17.7.3). Genes: ispG (SAMN05216219_2014, A0A1I5BP88)
  (2E)-4-hydroxy-3-methylbut-2-enyl diphosphate + oxidized [flavodoxin] + H2O + 2 H(+) = 2-C-methyl-D-erythritol 2,4-cyclic diphosphate + reduced [flavodoxin] [RHEA:43604]
Step 6 of 6: 4-hydroxy-3-methylbut-2-enyl diphosphate reductase (EC 1.17.7.4). Genes: ispH (SAMN05216219_2857, A0A1I5DEB4)
  dimethylallyl diphosphate + 2 oxidized [2Fe-2S]-[ferredoxin] + H2O = (2E)-4-hydroxy-3-methylbut-2-enyl diphosphate + 2 reduced [2Fe-2S]-[ferredoxin] + 2 H(+) [RHEA:24825]
  isopentenyl diphosphate + 2 oxidized [2Fe-2S]-[ferredoxin] + H2O = (2E)-4-hydroxy-3-methylbut-2-enyl diphosphate + 2 reduced [2Fe-2S]-[ferredoxin] + 2 H(+) [RHEA:24488]
